Organism: Physcomitrium patens
Source: MapMan bin assignment (MapMan store resource 542)

Genes assigned to this bin (7):
pp3c16_1220v3.1, pp3c16_550v3.1, pp3c18_2170v3.1, pp3c18_9640v3.1, pp3c22_21490v3.1, pp3c3_28010v3.1, pp3c6_21160v3.1

MapMan bin: Solute transport > carrier-mediated transport > ZIP family > metal cation transporter (ZIP)
Identifier: 24.2.11.1
Parent bin: Solute transport > carrier-mediated transport > ZIP family
